L-methionine biosynthesis via salvage pathway in Alishewanella aestuarii B11

Class: Amino-acid biosynthesis. Proteins placed by automatic annotation (unreviewed entries).

Sub-pathway: S-methyl-5-thio-alpha-D-ribose 1-phosphate from S-methyl-5'-thioadenosine (hydrolase route)
Step 1 of 2: adenosylhomocysteine nucleosidase (EC 3.2.2.9); methylthioadenosine nucleosidase (EC 3.2.2.16). Genes: mtnN (AEST_19010, J2IEV6)
  S-methyl-5'-thioadenosine + H2O = 5-(methylsulfanyl)-D-ribose + adenine [RHEA:13617]
  5'-deoxyadenosine + H2O = 5-deoxy-D-ribose + adenine [RHEA:29859]
  S-adenosyl-L-homocysteine + H2O = S-(5-deoxy-D-ribos-5-yl)-L-homocysteine + adenine [RHEA:17805]
Step 2 of 2: S-methyl-5-thioribose kinase (EC 2.7.1.100). Genes: mtnK (AEST_27600, J2ICT8)
  5-(methylsulfanyl)-D-ribose + ATP = 5-(methylsulfanyl)-alpha-D-ribose 1-phosphate + ADP + H(+) [RHEA:22312]

Sub-pathway: L-methionine from S-methyl-5-thio-alpha-D-ribose 1-phosphate
Step 1 of 6: S-methyl-5-thioribose-1-phosphate isomerase (EC 5.3.1.23). Genes: mtnA (AEST_27590, J1Q0F0)
  5-(methylsulfanyl)-alpha-D-ribose 1-phosphate = 5-(methylsulfanyl)-D-ribulose 1-phosphate [RHEA:19989]
  5-deoxy-alpha-D-ribose 1-phosphate = 5-deoxy-D-ribulose 1-phosphate [RHEA:61296]
Step 2 of 6: methylthioribulose 1-phosphate dehydratase (EC 4.2.1.109). Genes: mtnB (AEST_27440, J1Q0D5)
  5-(methylsulfanyl)-D-ribulose 1-phosphate = 5-methylsulfanyl-2,3-dioxopentyl phosphate + H2O [RHEA:15549]
Step 3 of 6: acireductone synthase (EC 3.1.3.77). Genes: mtnC (AEST_27450, J2ICS5)
  5-methylsulfanyl-2,3-dioxopentyl phosphate + H2O = 1,2-dihydroxy-5-(methylsulfanyl)pent-1-en-3-one + phosphate [RHEA:21700]
Step 5 of 6: acireductone dioxygenase (Ni(2+)-requiring) (EC 1.13.11.53); acireductone dioxygenase (Fe(2+)-requiring) (EC 1.13.11.54). Genes: mtnD (AEST_27460, J1Y9M5)
  1,2-dihydroxy-5-(methylsulfanyl)pent-1-en-3-one + O2 = 3-(methylsulfanyl)propanoate + CO + formate + 2 H(+) [RHEA:14161]
  1,2-dihydroxy-5-(methylsulfanyl)pent-1-en-3-one + O2 = 4-methylsulfanyl-2-oxobutanoate + formate + 2 H(+) [RHEA:24504]
